Glycerol degradation via glycerol kinase pathway in Vibrio sinaloensis DSM 21326

Class: Polyol metabolism. Proteins placed by automatic annotation (unreviewed entries).

Sub-pathway: sn-glycerol 3-phosphate from glycerol
Step 1 of 1: glycerol kinase (EC 2.7.1.30). Genes: glpK (VISI1226_15571, E8MCZ7)
  glycerol + ATP = sn-glycerol 3-phosphate + ADP + H(+) [RHEA:21644]
